Tyrosine metabolism - Roseomonas fluvialis
KEGG pathway rfl00350
Organism: Roseomonas fluvialis (Prokaryotes > Bacteria > Alphaproteobacteria > Roseomonas)
Genes are placed on KEGG's reference pathway by orthology. The organism may not use every step.
Class: Metabolism > Amino acid metabolism

Tyrosine degradation, tyrosine => homogentisate (module M00044, partly present)
(1) L-Tyrosine <=> 3-(4-Hydroxyphenyl)pyruvate. L-Tyrosine + 2-Oxoglutarate <=> 3-(4-Hydroxyphenyl)pyruvate + L-Glutamate (R00734, EC 2.6.1.1, 2.6.1.9). Catalysed by aspartate aminotransferase: aatA_1 (Rmf_33670), aatA_2 (Rmf_33690); histidinol-phosphate aminotransferase: hisC (Rmf_01880).
(2) 3-(4-Hydroxyphenyl)pyruvate => Homogentisate. 3-(4-Hydroxyphenyl)pyruvate + Oxygen <=> Homogentisate + CO2 (R02521, EC 1.13.11.27). Catalysed by 4-hydroxyphenylpyruvate dioxygenase: bllY (Rmf_24040).
(3) Homogentisate => 4-Maleylacetoacetate. Homogentisate + Oxygen <=> 4-Maleylacetoacetate (R02519, EC 1.13.11.5). Catalysed by homogentisate 1,2-dioxygenase: hmgA (Rmf_46640).
(4) 4-Maleylacetoacetate => 4-Fumarylacetoacetate. Reaction R03181. No gene is listed for this step.
(5) 4-Fumarylacetoacetate => Acetoacetate + Fumarate. Acetoacetate + Fumarate <=> 4-Fumarylacetoacetate + H2O (R01364, EC 3.7.1.2). Catalysed by fumarylacetoacetase: fahA (Rmf_17710).

Further reactions
- 3-Fumarylpyruvate => Pyruvate + Fumarate. 3-Fumarylpyruvate + H2O <=> Fumarate + Pyruvate (R01085, EC 3.7.1.20). Catalysed by fumarylpyruvate hydrolase: Rmf_21730.
- 2,4-Dihydroxyhept-2-enedioate => Succinate semialdehyde. Succinate semialdehyde + Pyruvate <=> 2,4-Dihydroxyhept-2-enedioate (R01647, EC 4.1.2.52). Catalysed by 4-hydroxy-2-oxoheptanedioate aldolase: hpcH (Rmf_46540).
- Succinate semialdehyde => Succinate. Succinate semialdehyde + NAD+ + H2O <=> Succinate + NADH + H+ (R00713, EC 1.2.1.16). Catalysed by succinate-semialdehyde dehydrogenase / glutarate-semialdehyde dehydrogenase: davD (Rmf_17720), Rmf_44540.
- Succinate semialdehyde => Succinate. Succinate semialdehyde + NADP+ + H2O <=> Succinate + NADPH + H+ (R00714, EC 1.2.1.16, 1.2.1.79). Catalysed by succinate-semialdehyde dehydrogenase / glutarate-semialdehyde dehydrogenase: davD, Rmf_44540.
- (R)-3-(4-Hydroxyphenyl)lactate <=> 3-(4-Hydroxyphenyl)pyruvate. (R)-3-(4-Hydroxyphenyl)lactate + NAD+ <=> 3-(4-Hydroxyphenyl)pyruvate + NADH + H+ (R03337, EC 1.1.1.237). Catalysed by hydroxycarboxylate dehydrogenase B: Rmf_01580, Rmf_44780.
- (R)-3-(4-Hydroxyphenyl)lactate <=> 3-(4-Hydroxyphenyl)pyruvate. (R)-3-(4-Hydroxyphenyl)lactate + NADP+ <=> 3-(4-Hydroxyphenyl)pyruvate + NADPH + H+ (R03339, EC 1.1.1.237). Catalysed by hydroxycarboxylate dehydrogenase B: Rmf_01580, Rmf_44780.
- 3,4-Dihydroxyphenylethyleneglycol <=> 3,4-Dihydroxymandelaldehyde. 3,4-Dihydroxyphenylethyleneglycol + NAD+ <=> 3,4-Dihydroxymandelaldehyde + NADH + H+ (R04880, EC 1.1.1.1). Catalysed by S-(hydroxymethyl)glutathione dehydrogenase / alcohol dehydrogenase: adhC2 (Rmf_30470); alcohol dehydrogenase, propanol-preferring: Rmf_24240.

Compounds on the reference map, across all species
Pyruvate; Succinate; L-Tyrosine; Fumarate; Phenol; Acetoacetate; Succinate semialdehyde; 3,4-Dihydroxy-L-phenylalanine; Tyramine; Hydroquinone; Homogentisate; L-Noradrenaline; 2,5-Dihydroxybenzoate; 4-Hydroxyphenylacetate; L-Adrenaline; 4-Coumarate; Dopaquinone; 4-Maleylacetoacetate; 3,5-Diiodo-L-tyrosine; 4-Fumarylacetoacetate; 3,4-Dihydroxyphenylacetate; 3-(4-Hydroxyphenyl)pyruvate; Maleic acid; L-Dopachrome; Thyroxine; Rosmarinate; Maleylpyruvate; N-Methyltyramine; Triiodothyronine; 3-Fumarylpyruvate; 3-Iodo-L-tyrosine; 2-Oxohept-3-enedioate; 4-Chlorophenylacetate; Dopamine; 4-Hydroxyphenylacetaldehyde; (R)-3-(4-Hydroxyphenyl)lactate; 3,4-Dihydroxyphenylacetaldehyde; 3-(3,4-Dihydroxyphenyl)pyruvate; 5-Carboxy-2-oxohept-3-enedioate; 5,6-Dihydroxyindole-2-carboxylate; 5-Carboxymethyl-2-hydroxymuconate; 3-Amino-3-(4-hydroxyphenyl)propanoate; 2-Hydroxy-5-carboxymethylmuconate semialdehyde; 4-(L-Alanin-3-yl)-2-hydroxy-cis,cis-muconate 6-semialdehyde; 5-(L-Alanin-3-yl)-2-hydroxy-cis,cis-muconate 6-semialdehyde; 4-Hydroxyphenylacetyl-CoA; 2-Hydroxy-3-(4-hydroxyphenyl)propenoate; 3,4-Dihydroxyphenylethyleneglycol; 3,4-Dihydroxymandelaldehyde; 5,6-Dihydroxyindole; Indole-5,6-quinone; 3,4-Dihydroxymandelate; 3-Methoxy-4-hydroxyphenylacetaldehyde; Homovanillate; 3-Methoxy-4-hydroxyphenylglycolaldehyde; 3-Methoxy-4-hydroxymandelate; Gentisate aldehyde; 3-Methoxytyramine; L-Metanephrine; L-Normetanephrine; 3-Hydroxyphenylacetate; 3-Methoxy-4-hydroxyphenylethyleneglycol; 4-Hydroxyphenylacetylglutamic acid; p-Hydroxyphenylacetylglycine; 2-Hydroxyhepta-2,4-dienedioate; 2-Carboxy-2,3-dihydro-5,6-dihydroxyindole; 4-Hydroxyphenylethanol; Salidroside; Stizolobate; Stizolobinate; Hordenine; 2,4-Dihydroxyhept-2-enedioate; 3,4-Dihydroxyphenylpropanoate; Cysteinyldopa; Phaeomelanin; Eumelanin; 5,6-Indolequinone-2-carboxylic acid; (R)-3-(3,4-Dihydroxyphenyl)lactate

Related pathways
- Citrate cycle (TCA cycle); Phenylalanine metabolism; Phenylalanine, tyrosine and tryptophan biosynthesis; Pyruvate metabolism; Butanoate metabolism
